Purine nucleoside salvage in Micromonospora arida

Class: Purine metabolism. Proteins placed by automatic annotation (unreviewed entries).

Member: purine-nucleoside phosphorylase (EC 2.4.2.1). Genes: DLJ58_28855 (A0A3N9WT53)
  a purine D-ribonucleoside + phosphate = a purine nucleobase + alpha-D-ribose 1-phosphate [RHEA:19805]
